# Oxidative phosphorylation - Treponema pallidum subsp. pallidum Nichols
KEGG pathway tpa00190
Organism: Treponema pallidum subsp. pallidum Nichols (Prokaryotes > Bacteria > Spirochaetota > Treponema)
Derived from the reference map by orthology, which does not show that the pathway is active here.
Class: Metabolism > Energy metabolism

## Genes
- TP_0424: V-type ATPase, subunit E, putative [K02121]
- TP_0426: V-type ATPase, subunit A (atpA-1) [K02117; EC 7.1.2.2, 7.2.2.1]
- TP_0427: V-type ATPase, subunit B (atpB-1) [K02118]
- TP_0428: V-type ATPase, subunit D (atpD-1) [K02120]
- TP_0429: V-type ATPase, subunit I (atpI-1) [K02123]
- TP_0430: V-type ATPase, subunit K (atpK-1) [K02124]
- TP_0527: V-type ATPase, subunit D (atpD-2) [K02120]
- TP_0528: V-type ATPase, subunit B (atpB-2) [K02118]
- TP_0529: V-type ATPase, subunit A (atpA-2) [K02117; EC 7.1.2.2, 7.2.2.1]
- TP_0530: V-type ATPase, subunit E, putative [K02121]
- TP_0533: V-type ATPase, subunit I (atpI-2) [K02123]

## Compounds on the reference map, across all species
H2O; ATP; NAD+; NADH; Oxygen; ADP; Orthophosphate; Diphosphate; Succinate; H+; Fumarate; Triphosphate
